Formaldehyde assimilation via RuMP pathway in Fictibacillus phosphorivorans

Class: One-carbon metabolism. Proteins placed by automatic annotation (unreviewed entries).

Sub-pathway: D-fructose 6-phosphate from D-ribulose 5-phosphate and formaldehyde
Step 1 of 2: 3-hexulose-6-phosphate synthase (EC 4.1.2.43). Genes: AWM68_18480 (A0A165NUV5)
  D-ribulose 5-phosphate + formaldehyde = D-arabino-hex-3-ulose 6-phosphate [RHEA:25201]
